Fatty acid biosynthesis - Microbacterium sediminis
KEGG pathway msed00061
Organism: Microbacterium sediminis (Prokaryotes > Bacteria > Actinomycetota > Microbacterium)
Projected from a reference pathway through KEGG orthologs, so not all of it need apply to this organism.
Class: Metabolism > Lipid metabolism

[Fatty acid biosynthesis, initiation (module M00082, partly present)]
1) Acetyl-CoA <=> Malonyl-CoA. ATP + Acetyl-CoA + HCO3- <=> ADP + Orthophosphate + Malonyl-CoA (R00742, EC 6.4.1.2). Catalysed by acetyl-CoA/propionyl-CoA/long-chain acyl-CoA carboxylase, biotin carboxylase, biotin carboxyl carrier protein: E3O41_01430, E3O41_03900.
2) Malonyl-CoA => Malonyl-[acyl-carrier protein]. Malonyl-CoA + Acyl-carrier protein <=> CoA + Malonyl-[acyl-carrier protein] (R01626, EC 2.3.1.39). Catalysed by [acyl-carrier-protein] S-malonyltransferase: E3O41_06950.
3) From the substrate of step 1: Acetyl-CoA => Acetyl-[acyl-carrier protein]. Reaction R01624. No gene is listed for this step.
4) Acetyl-[acyl-carrier protein] + Malonyl-[acyl-carrier protein] => Acetoacetyl-[acp]. Acetyl-[acyl-carrier protein] + Malonyl-[acyl-carrier protein] <=> Acetoacetyl-[acp] + CO2 + Acyl-carrier protein (R04355, EC 2.3.1.179). Catalysed by 3-oxoacyl-[acyl-carrier-protein] synthase II: E3O41_06965.
* Alternative to steps 3-4: Acetyl-CoA + Malonyl-[acyl-carrier protein] => Acetoacetyl-[acp]. Acetyl-CoA + Malonyl-[acyl-carrier protein] <=> Acetoacetyl-[acp] + CoA + CO2 (R10707, EC 2.3.1.180). Catalysed by 3-oxoacyl-[acyl-carrier-protein] synthase III: E3O41_06955.

[Further reactions]
* Acetoacetyl-[acp] <=> (3R)-3-Hydroxybutanoyl-[acyl-carrier protein]. (3R)-3-Hydroxybutanoyl-[acyl-carrier protein] + NADP+ <=> Acetoacetyl-[acp] + NADPH + H+ (R04533, EC 1.1.1.100). Catalysed by 3-oxoacyl-[acyl-carrier protein] reductase: E3O41_00325, E3O41_08675, E3O41_08680, E3O41_11405.
* Butyryl-[acp] + Malonyl-[acyl-carrier protein] => 3-Oxohexanoyl-[acp]. Butyryl-[acp] + Malonyl-[acyl-carrier protein] <=> 3-Oxohexanoyl-[acp] + CO2 + Acyl-carrier protein (R04952, EC 2.3.1.179). Catalysed by 3-oxoacyl-[acyl-carrier-protein] synthase II: E3O41_06965.
* 3-Oxohexanoyl-[acp] <=> (3R)-3-Hydroxyhexanoyl-[acyl-carrier protein]. (3R)-3-Hydroxyhexanoyl-[acyl-carrier protein] + NADP+ <=> 3-Oxohexanoyl-[acp] + NADPH + H+ (R04953, EC 1.1.1.100). Catalysed by 3-oxoacyl-[acyl-carrier protein] reductase: E3O41_00325, E3O41_08675, E3O41_08680, E3O41_11405.
* Hexanoyl-[acp] + Malonyl-[acyl-carrier protein] => 3-Oxooctanoyl-[acp]. Hexanoyl-[acp] + Malonyl-[acyl-carrier protein] <=> 3-Oxooctanoyl-[acp] + CO2 + Acyl-carrier protein (R04957, EC 2.3.1.179). Catalysed by 3-oxoacyl-[acyl-carrier-protein] synthase II: E3O41_06965.
* 3-Oxooctanoyl-[acp] <=> (3R)-3-Hydroxyoctanoyl-[acyl-carrier protein]. (3R)-3-Hydroxyoctanoyl-[acyl-carrier protein] + NADP+ <=> 3-Oxooctanoyl-[acp] + NADPH + H+ (R04536, EC 1.1.1.100). Catalysed by 3-oxoacyl-[acyl-carrier protein] reductase: E3O41_00325, E3O41_08675, E3O41_08680, E3O41_11405.
* Octanoyl-[acp] + Malonyl-[acyl-carrier protein] => 3-Oxodecanoyl-[acp]. Octanoyl-[acp] + Malonyl-[acyl-carrier protein] <=> 3-Oxodecanoyl-[acp] + CO2 + Acyl-carrier protein (R04960, EC 2.3.1.179). Catalysed by 3-oxoacyl-[acyl-carrier-protein] synthase II: E3O41_06965.
* 3-Oxodecanoyl-[acp] <=> (3R)-3-Hydroxydecanoyl-[acyl-carrier protein]. (3R)-3-Hydroxydecanoyl-[acyl-carrier protein] + NADP+ <=> 3-Oxodecanoyl-[acp] + NADPH (R04534, EC 1.1.1.100). Catalysed by 3-oxoacyl-[acyl-carrier protein] reductase: E3O41_00325, E3O41_08675, E3O41_08680, E3O41_11405.
* Decanoyl-[acp] + Malonyl-[acyl-carrier protein] => 3-Oxododecanoyl-[acp]. Decanoyl-[acp] + Malonyl-[acyl-carrier protein] <=> 3-Oxododecanoyl-[acp] + CO2 + Acyl-carrier protein (R04963, EC 2.3.1.179). Catalysed by 3-oxoacyl-[acyl-carrier-protein] synthase II: E3O41_06965.
* 3-Oxododecanoyl-[acp] <=> (3R)-3-Hydroxydodecanoyl-[acyl-carrier protein]. (3R)-3-Hydroxydodecanoyl-[acyl-carrier protein] + NADP+ <=> 3-Oxododecanoyl-[acp] + NADPH + H+ (R04964, EC 1.1.1.100). Catalysed by 3-oxoacyl-[acyl-carrier protein] reductase: E3O41_00325, E3O41_08675, E3O41_08680, E3O41_11405.
* Dodecanoyl-[acyl-carrier protein] + Malonyl-[acyl-carrier protein] => 3-Oxotetradecanoyl-[acp]. Dodecanoyl-[acyl-carrier protein] + Malonyl-[acyl-carrier protein] <=> 3-Oxotetradecanoyl-[acp] + CO2 + Acyl-carrier protein (R04726, EC 2.3.1.179). Catalysed by 3-oxoacyl-[acyl-carrier-protein] synthase II: E3O41_06965.
* 3-Oxotetradecanoyl-[acp] <=> (3R)-3-Hydroxytetradecanoyl-[acyl-carrier protein]. (3R)-3-Hydroxytetradecanoyl-[acyl-carrier protein] + NADP+ <=> 3-Oxotetradecanoyl-[acp] + NADPH + H+ (R04566, EC 1.1.1.100). Catalysed by 3-oxoacyl-[acyl-carrier protein] reductase: E3O41_00325, E3O41_08675, E3O41_08680, E3O41_11405.
* Tetradecanoyl-[acp] + Malonyl-[acyl-carrier protein] => 3-Oxohexadecanoyl-[acp]. Tetradecanoyl-[acp] + Malonyl-[acyl-carrier protein] <=> 3-Oxohexadecanoyl-[acp] + CO2 + Acyl-carrier protein (R04968, EC 2.3.1.179). Catalysed by 3-oxoacyl-[acyl-carrier-protein] synthase II: E3O41_06965.
* 3-Oxohexadecanoyl-[acp] <=> (3R)-3-Hydroxypalmitoyl-[acyl-carrier protein]. (3R)-3-Hydroxypalmitoyl-[acyl-carrier protein] + NADP+ <=> 3-Oxohexadecanoyl-[acp] + NADPH + H+ (R04543, EC 1.1.1.100). Catalysed by 3-oxoacyl-[acyl-carrier protein] reductase: E3O41_00325, E3O41_08675, E3O41_08680, E3O41_11405.
* Hexadecanoic acid => Palmitoyl-CoA. ATP + Hexadecanoic acid + CoA <=> AMP + Palmitoyl-CoA + Diphosphate (R01280, EC 6.2.1.3). Catalysed by long-chain-fatty-acid---CoA ligase: E3O41_01405, E3O41_06110, E3O41_09045, E3O41_10850.
* Acyl-[acyl-carrier protein] + Malonyl-[acyl-carrier protein] => 3-Oxoacyl-[acyl-carrier protein]. Acyl-[acyl-carrier protein] + Malonyl-[acyl-carrier protein] <=> 3-Oxoacyl-[acyl-carrier protein] + CO2 + Acyl-carrier protein (R02768, EC 2.3.1.179). Catalysed by 3-oxoacyl-[acyl-carrier-protein] synthase II: E3O41_06965.
* 3-Oxoacyl-[acyl-carrier protein] <=> (3R)-3-Hydroxyacyl-[acyl-carrier protein]. (3R)-3-Hydroxyacyl-[acyl-carrier protein] + NADP+ <=> 3-Oxoacyl-[acyl-carrier protein] + NADPH + H+ (R02767, EC 1.1.1.100). Catalysed by 3-oxoacyl-[acyl-carrier protein] reductase: E3O41_00325, E3O41_08675, E3O41_08680, E3O41_11405.
* Hexadecanoyl-[acp] + Malonyl-[acyl-carrier protein] => 3-Oxostearoyl-[acp]. Hexadecanoyl-[acp] + Malonyl-[acyl-carrier protein] <=> 3-Oxostearoyl-[acp] + Acyl-carrier protein + CO2 (R07762, EC 2.3.1.179). Catalysed by 3-oxoacyl-[acyl-carrier-protein] synthase II: E3O41_06965.
* 3-Oxostearoyl-[acp] <=> (3R)-3-Hydroxyoctadecanoyl-[acyl-carrier protein]. 3-Oxostearoyl-[acp] + NADPH + H+ <=> (3R)-3-Hydroxyoctadecanoyl-[acyl-carrier protein] + NADP+ (R07763, EC 1.1.1.100). Catalysed by 3-oxoacyl-[acyl-carrier protein] reductase: E3O41_00325, E3O41_08675, E3O41_08680, E3O41_11405.
* Long-chain fatty acid => Long-chain acyl-CoA. ATP + Long-chain fatty acid + CoA <=> AMP + Diphosphate + Long-chain acyl-CoA (R00390, EC 6.2.1.3). Catalysed by long-chain-fatty-acid---CoA ligase: E3O41_01405, E3O41_06110, E3O41_09045, E3O41_10850.

[Other genes on the map]
* E3O41_06960: acyl carrier protein [K02078]

[Modules complete in this genome]
* beta-Oxidation, acyl-CoA synthesis (M00086)
